IMP biosynthesis via de novo pathway in Subdoligranulum variabile DSM 15176

Class: Purine metabolism. Proteins placed by automatic annotation (unreviewed entries).

Sub-pathway: N(1)-(5-phospho-D-ribosyl)glycinamide from 5-phospho-alpha-D-ribose 1-diphosphate
Step 2 of 2: phosphoribosylamine--glycine ligase (EC 6.3.4.13). Genes: purD (SUBVAR_05602, D1PMN9)
  5-phospho-beta-D-ribosylamine + glycine + ATP = N(1)-(5-phospho-beta-D-ribosyl)glycinamide + ADP + phosphate + H(+) [RHEA:17453]

Sub-pathway: N(2)-formyl-N(1)-(5-phospho-D-ribosyl)glycinamide from N(1)-(5-phospho-D-ribosyl)glycinamide (10-formyl THF route)
Step 1 of 1: phosphoribosylglycinamide formyltransferase 1 (EC 2.1.2.2). Genes: purN (SUBVAR_05599, D1PMN6)
  N(1)-(5-phospho-beta-D-ribosyl)glycinamide + (6R)-10-formyltetrahydrofolate = N(2)-formyl-N(1)-(5-phospho-beta-D-ribosyl)glycinamide + (6S)-5,6,7,8-tetrahydrofolate + H(+) [RHEA:15053]

Sub-pathway: 5-amino-1-(5-phospho-D-ribosyl)imidazole from N(2)-formyl-N(1)-(5-phospho-D-ribosyl)glycinamide
Step 2 of 2: phosphoribosylformylglycinamidine cyclo-ligase (EC 6.3.3.1). Genes: purM (SUBVAR_05598, D1PMN5)
  2-formamido-N(1)-(5-O-phospho-beta-D-ribosyl)acetamidine + ATP = 5-amino-1-(5-phospho-beta-D-ribosyl)imidazole + ADP + phosphate + H(+) [RHEA:23032]

Sub-pathway: 5-amino-1-(5-phospho-D-ribosyl)imidazole-4-carboxylate from 5-amino-1-(5-phospho-D-ribosyl)imidazole (N5-CAIR route)
Step 2 of 2: 5-(carboxyamino)imidazole ribonucleotide mutase (EC 5.4.99.18). Genes: purE (SUBVAR_05594, D1PMN1)
  5-carboxyamino-1-(5-phospho-D-ribosyl)imidazole + H(+) = 5-amino-1-(5-phospho-D-ribosyl)imidazole-4-carboxylate [RHEA:13193]

Sub-pathway: 5-amino-1-(5-phospho-D-ribosyl)imidazole-4-carboxamide from 5-amino-1-(5-phospho-D-ribosyl)imidazole-4-carboxylate
Step 1 of 2: phosphoribosylaminoimidazolesuccinocarboxamide synthase (EC 6.3.2.6). Genes: purC (SUBVAR_05595, D1PMN2)
  5-amino-1-(5-phospho-D-ribosyl)imidazole-4-carboxylate + L-aspartate + ATP = (2S)-2-[5-amino-1-(5-phospho-beta-D-ribosyl)imidazole-4-carboxamido]succinate + ADP + phosphate + 2 H(+) [RHEA:22628]
Step 2 of 2: adenylosuccinate lyase (EC 4.3.2.2). Genes: purB (SUBVAR_05604, D1PMP1)
  N(6)-(1,2-dicarboxyethyl)-AMP = fumarate + AMP [RHEA:16853]
  (2S)-2-[5-amino-1-(5-phospho-beta-D-ribosyl)imidazole-4-carboxamido]succinate = 5-amino-1-(5-phospho-beta-D-ribosyl)imidazole-4-carboxamide + fumarate [RHEA:23920]

Not placed at a step:
Other members. Genes: purF (SUBVAR_05596, D1PMN4)
